A KEGG organism pathway
Organism: Pecten maximus (king scallop) (Eukaryotes > Animals > other Protostomes > Mollusks)
Derived from the reference map by orthology, which does not show that the pathway is active here.

Interactions and regulation (reference wiring, genes placed by orthology)
- Key: -> activation, -| inhibition, => induced expression, =| repressed expression, --- binding, -+- dissociation, ..> indirect effect, -/- lost interaction, ... state change.
- 117341927 [ANK2] --- 117323996 [SPTBN1_4_5]/117344301 [SPTAN]
- 117326351 [PTK2] -> 117324630 [SRC]
- 117324630 [SRC] -> 117331406 [RHOA]
- 117327488 [NTN1] --- 117334453 [UNC5]
- 117334453 [UNC5] -> 117345286 [PTPN11]
- 117324630 [SRC] -> 117334453 [UNC5] (phosphorylation)
- 117326351 [PTK2] -> 117334453 [UNC5] (phosphorylation)
- 117330334 [PAK1] -> 117323181 [CDC42] group (117323181 [CDC42], 117323217 [CDC42], 117323501 [CDC42], 117323971 [CDC42], 117344927 [CDC42]); 117323214 [RAC1] group (117323214 [RAC1], 117323215 [RAC1], 117323216 [RAC1], 117323741 [RAC1], 117341934 [RAC1])
- 117337032 [PLCG1] -> D-myo-Inositol 1,4,5-trisphosphate
- 117327259 [AF6] -> 117331920 [RAP1A]
- 117339109 [RAPGEF2] -> 117331920 [RAP1A]
- 117331542 [L1CAM] --- 117331542 [L1CAM]
- 117331542 [L1CAM] -> 117340339 [FGFR1]/117340856 [FGFR1]/117343882 [FGFR1]; 117330562 [PLXNA]; 117341927 [ANK2]
- 117339083 [SLIT2] --- 117340545 [ROBO2]
- 117340545 [ROBO2] -> 117331571 [SRGAP]; 117321631 [ABL1]
- 117340545 [ROBO2] -| 117324271 [AKT]
- 117321631 [ABL1] -| 117317729 [CTNNB1] (phosphorylation)
- 117331571 [SRGAP] -| 117323181 [CDC42] group; 117331406 [RHOA]
- 117324271 [AKT] -| 117341186 [GSK3B] (phosphorylation)
- 117341186 [GSK3B] -| 117317729 [CTNNB1] (phosphorylation)
- 117331571 [SRGAP] -| the complex of 117332867 [MYH9s] + 117316693 [MYL12] group (117316693 [MYL12], 117325460 [MYL12], 117338783 [MYL12], 117321601 [MYL6])
- the complex of 117331932 [WASL] + 117330334 [PAK1]/117324061 [PAK5] -> 117317706 [ACTB_G1] group (117317706 [ACTB_G1], 117325158 [ACTB_G1], 117325159 [ACTB_G1], 117325161 [ACTB_G1], 117326092 [ACTB_G1], 117330285 [ACTB_G1], 117338259 [ACTB_G1], 117338323 [ACTB_G1], 117338435 [ACTB_G1], 117340296 [ACTB_G1], 117341010 [ACTB_G1])
- 117325939 [EPB41L1_2_3] --- 117344301 [SPTAN]
- 117339083 [SLIT2] --- 117343474 [ROBO4]
- 117343474 [ROBO4] -> 117334453 [UNC5]; 117323181 [CDC42] group; 117333567 [PXN]
- 117333567 [PXN] -| 117335740 [ARF6]
- 117335740 [ARF6] -> 117323214 [RAC1] group
- 117323181 [CDC42] group -> 117328974 [BAIAP2]
- 117328974 [BAIAP2] -> 117317706 [ACTB_G1] group (indirect effect)
- 117325430 [PTPRF] --- 117325430 [PTPRF]
- 117325430 [PTPRF] -> 117336351 [PPFIA]; the complex of 117337922 [CASKIN] + 117341584 [CASK]
- 117336351 [PPFIA] -> 117331677 [GRIP]
- 117329275 [LRFN5] --- 117325430 [PTPRF]
- 117317037 [LRRC4B] --- 117325430 [PTPRF]
- 117340282 [KIRREL] --- 117340282 [KIRREL]
- 117340282 [KIRREL] -> 117328250 [CD2AP]; 117315389 [TJP1]; 117343019 [NCK2]; the complex of 117343735 [PARD3] + 117338341 [PARD6] + 117345191 [PRKCI]; 117341584 [CASK]
- 117343019 [NCK2] -> 117331932 [WASL] (indirect effect)
- 117331932 [WASL] -> 117322001 [ARPC5] group (117322001 [ARPC5], 117330807 [ARPC4], 117332995 [ARPC3], 117329013 [ARPC1A_B], 117317656 [ACTR3], 117323796 [ACTR2], 117343100 [ARPC2]) (indirect effect)
- 117322001 [ARPC5] group -> 117317706 [ACTB_G1] group
- 117315389 [TJP1] -> 117331334 [AIP1] (indirect effect)
- 117331334 [AIP1] -> 117317706 [ACTB_G1] group
- 117331406 [RHOA] group (117331406 [RHOA], 117323214 [RAC1], 117323215 [RAC1], 117323216 [RAC1], 117323741 [RAC1], 117341934 [RAC1]) -> 117326351 [PTK2]; 117333567 [PXN] (indirect effect)
- 117331406 [RHOA] group -> 117323558 [ACTN1_4]
- 117323558 [ACTN1_4] --- 117317706 [ACTB_G1] group
- 117330878 [PRKCA] -> 117331943 [P38]; 117325357 [JNK]; 117333566 [ERK] (indirect effect)
- 117339188 [DOK1] -> 117334197 [RASA1] (indirect effect)
- 117340474 [CADM3]/117341429 [CADM3] --- 117340474 [CADM3]/117341429 [CADM3]
- 117340474 [CADM3]/117341429 [CADM3] -> 117341584 [CASK]; 117317310 [MPP6]; 117325939 [EPB41L1_2_3]
- 117317310 [MPP6] -> 117317706 [ACTB_G1] group (indirect effect)
- 117341584 [CASK] -> 117317706 [ACTB_G1] group (indirect effect)
- 117325939 [EPB41L1_2_3] -> 117317706 [ACTB_G1] group (indirect effect)
- 117327259 [AF6] -> 117329826 [LMO7]; 117324980 [SSX2IP]; 117323558 [ACTN1_4]; 117335488 [VCL]; 117323181 [CDC42] group
- 117324980 [SSX2IP] -> 117317706 [ACTB_G1] group
- 117329826 [LMO7] -> 117317706 [ACTB_G1] group
- 117323558 [ACTN1_4] -> 117317706 [ACTB_G1] group
- 117323181 [CDC42] group -> 117335021 [IQGAP1] (indirect effect)
- 117331920 [RAP1A] -> 117335021 [IQGAP1] (indirect effect)
- 117335488 [VCL] -> 117317706 [ACTB_G1] group
- 117315459 [CD244] -> 117345286 [PTPN11]; 117334972 [CSK]
- 117337032 [PLCG1] -> Calcium cation (indirect effect)
- 117337032 [PLCG1] -> 117333566 [ERK] (indirect effect)
- 117321558 [VAV] -> 117337032 [PLCG1] (indirect effect)
- 117325522 [PDPK1] -> 117324271 [AKT] (indirect effect)

Genes
- 117337032: phosphatidylinositol phospholipase C, gamma-1 [K01116; EC 3.1.4.11]
- 117317729: catenin beta 1 [K02105]
- 117330878: classical protein kinase C alpha type [K02677; EC 2.7.11.13]
- 117341186: glycogen synthase kinase-3 beta-like isoform X1 [K03083; EC 2.7.11.26]
- 117327240: TNF receptor-associated factor 6 [K03175; EC 2.3.2.27]
- 117343735: partitioning defective protein 3 [K04237]
- 117334197: Ras GTPase-activating protein 1 [K04352]
- 117331920: Ras-related protein Rap-1A [K04353, K07836]
- 117340339: vascular endothelial growth factor receptor 1-like [K04362; EC 2.7.10.1]
- 117340856: fibroblast growth factor receptor 4-like [K04362; EC 2.7.10.1]
- 117343882: myoblast growth factor receptor egl-15-like [K04362; EC 2.7.10.1]
- 117335235: mitogen-activated protein kinase kinase 1 [K04368; EC 2.7.12.2]
- 117333566: mitogen-activated protein kinase 1-like [K04371; EC 2.7.11.24]
- 117323214: rho-related GTP-binding protein RhoH-like [K04392]
- 117323215: cell division control protein 42 homolog [K04392]
- 117323216: cell division control protein 42 homolog [K04392]
- 117323741: ras-related C3 botulinum toxin substrate 1 [K04392]
- 117341934: ras-related C3 botulinum toxin substrate 1-like [K04392]
- 117323181: cell division control protein 42 homolog [K04393]
- 117323217: rho-related protein racD-like [K04393]
- 117323501: cell division control protein 42 homolog [K04393]
- 117323971: cell division control protein 42 homolog [K04393]
- 117344927: cdc42 homolog [K04393]
- 117330334: serine/threonine-protein kinase PAK 1-like isoform X1 [K04409; EC 2.7.11.1]
- 117325357: mitogen-activated protein kinase 8/9/10 (c-Jun N-terminal kinase) [K04440; EC 2.7.11.24]
- 117331943: p38 MAP kinase [K04441; EC 2.7.11.24]
- 117324271: RAC serine/threonine-protein kinase [K04456; EC 2.7.11.1]
- 117331406: ras-like GTP-binding protein RHO [K04513]
- 117330406: potassium voltage-gated channel subfamily A member 1-like [K04874]
- 117328974: BAI1-associated protein 2 [K05627]
- 117331334: atrophin-1 interacting protein 1 [K05629]
- 117317706: actin, adductor muscle [K05692]
- 117325158: actin-3-like [K05692]
- 117325159: actin-2 isoform X1 [K05692]
- 117325161: actin-3-like [K05692]
- 117326092: actin, cytoplasmic 1-like [K05692]
- 117330285: actin, plasmodial isoform-like [K05692]
- 117338259: actin-3-like [K05692]
- 117338323: actin, cytoplasmic 2-like isoform X1 [K05692]
- 117338435: actin-85C-like [K05692]
- 117340296: actin, non-muscle 6.2-like [K05692]
- 117341010: actin, cytoplasmic-like [K05692]
- 117325430: receptor-type tyrosine-protein phosphatase F [K05695; EC 3.1.3.48]
- 117323558: alpha-actinin-like isoform X1 [K05699]
- 117335488: vinculin-like isoform X1 [K05700]
- 117315389: tight junction protein 1 [K05701]
- 117327259: afadin [K05702]
- 117324630: tyrosine-protein kinase Src [K05704; EC 2.7.10.2]
- 117343778: integrin beta-PS-like isoform X1 [K05719]
- 117326351: focal adhesion kinase 1 [K05725; EC 2.7.10.2]
- 117334972: tyrosine-protein kinase CSK-like isoform X1 [K05728; EC 2.7.10.4]
- 117321558: guanine nucleotide exchange factor VAV [K05730]
- 117324061: p21-activated kinase 5 [K05736; EC 2.7.11.1]
- 117322001: actin related protein 2/3 complex, subunit 5 [K05754]
- 117330807: actin related protein 2/3 complex, subunit 4 [K05755]
- 117332995: actin-related protein 2/3 complex subunit 3-like [K05756]
- 117329013: actin related protein 2/3 complex, subunit 1A/1B [K05757]
- 117343100: actin related protein 2/3 complex, subunit 2 [K05758]
- 117333567: paxillin [K05760]
- 117345191: atypical protein kinase C iota type [K06069; EC 2.7.11.13]
- 117329826: F-box protein 20 [K06084]
- 117324980: afadin- and alpha-actinin-binding protein B-like [K06085]
- 117338341: partitioning defective protein 6-like [K06093]
- 117325389: multiple PDZ domain protein [K06095]
- 117341584: calcium/calmodulin-dependent serine protein kinase [K06103; EC 2.7.11.1]
- 117344301: spectrin alpha, non-erythrocytic (fodrin) [K06114]
- 117323996: spectrin beta chain, non-erythrocytic 5-like isoform X1 [K06115]
- 117325522: 3-phosphoinositide dependent protein kinase-1 [K06276; EC 2.7.11.1]
- 117343804: integrin alpha-9-like [K06483]
- 117343907: integrin alpha-9-like isoform X1 [K06483]
- 117341014: neural cell adhesion molecule 2-like isoform X1 [K06491]
- 117331542: hemicentin-2-like [K06550]
- 117322920: C-type lectin domain family 4 member E-like [K06563]
- 117325465: uncharacterized protein LOC117325465 [K06563]
- 117331613: perlucin-like protein [K06563]
- 117342932: CD209 antigen-like protein E [K06563]
- 117343559: uncharacterized protein LOC117343559 [K06563]
- 117315459: uncharacterized protein LOC117315459 [K06582]
- 117321631: abelson tyrosine-protein kinase 1 [K06619; EC 2.7.10.2]
- 117340545: roundabout homolog 1-like [K06754]
- 117340474: uncharacterized protein LOC117340474 [K06780]
- 117341429: nectin-4-like isoform X1 [K06780]
- 117343474: roundabout, axon guidance receptor 4 [K06784]
- 117330562: plexin-B-like isoform X1 [K06820]
- 117339083: slit 2 [K06839]
- 117327488: netrin 1 [K06843]
- 117345286: tyrosine-protein phosphatase non-receptor type 11 [K07293; EC 3.1.3.48]
- 117316865: tubulin alpha chain-like [K07374]
- 117321861: tubulin alpha chain, testis-specific [K07374]
- 117337766: tubulin alpha-1 chain [K07374]
- 117338048: tubulin alpha chain-like isoform X1 [K07374]
- 117339630: tubulin alpha-1 chain-like [K07374]
- 117339638: tubulin alpha-1A chain [K07374]
- 117343368: tubulin alpha-1A chain-like [K07374]
- 117343594: tubulin alpha-1A chain-like [K07374]
- 117343596: tubulin alpha-1A chain-like [K07374]
- 117326384: tubulin beta-4B chain-like [K07375]
- 117329667: tubulin beta chain-like [K07375]
- 117341967: tubulin beta chain-like [K07375]
- 117342554: tubulin beta-4B chain-like [K07375]
- 117342555: tubulin beta chain-like [K07375]
- 117342556: tubulin beta chain-like [K07375]
- 117342557: tubulin beta-4B chain isoform X1 [K07375]
- 117342558: tubulin beta chain-like [K07375]
- 117342560: tubulin beta chain-like [K07375]
- 117342561: tubulin beta chain-like [K07375]
- 117342562: tubulin beta-2 chain-like isoform X1 [K07375]
- 117342563: tubulin beta-4B chain [K07375]
- 117342564: tubulin beta chain-like isoform X1 [K07375]
- 117342565: tubulin beta chain-like [K07375]
- 117342569: tubulin beta chain [K07375]
- 117342713: tubulin beta-1 chain-like [K07375]
- 117316090: cholinesterase-like [K07378]
- 117316503: LOW QUALITY PROTEIN: cholinesterase 1-like [K07378]
- 117342218: neuroligin-2-like [K07378]
- 117322428: contactin associated protein-like 2 [K07380]
- 117334453: netrin receptor unc-5 [K07521]
- 117331571: SLIT-ROBO Rho GTPase activating protein [K07526]
- 117335740: ADP-ribosylation factor 6 [K07941]
- 117339109: Rap guanine nucleotide exchange factor 2 [K08018]
- 117326458: receptor-type tyrosine-protein phosphatase zeta [K08114; EC 3.1.3.48]
- 117341927: ankyrin-2 [K09255]
- 117332867: myosin heavy chain, non-muscle-like isoform X1 [K10352]
- 117332522: dynein light chain 2, cytoplasmic-like [K10418]
- 117321601: myosin-2 essential light chain-like [K12751]
- 117316693: myosin regulatory light chain 12B-like [K12757]
- 117325460: myosin regulatory light chain 2, smooth muscle minor isoform [K12757]
- 117338783: myosin regulatory light chain A, smooth adductor muscle isoform X1 [K12757]
- 117328250: uncharacterized protein LOC117328250 isoform X1 [K13738]
- 117339188: docking protein 1 [K14752]
- 117329275: leucine-rich repeat-containing protein 24-like [K16358]
- 117317037: netrin-G3 ligand [K16360]
- 117335021: LOW QUALITY PROTEIN: ras GTPase-activating-like protein IQGAP1 [K16848]
- 117323796: actin-related protein 2 [K17260]
- 117317656: actin-related protein 3-A isoform X1 [K18584]
- 117343019: NCK adaptor protein 2 [K19862]
- 117337827: metastasis suppressor protein 1 [K20128]
- 117331677: glutamate receptor-interacting protein [K20251]
- 117337922: CASK-interacting protein [K21952]
- 117331932: neural Wiskott-Aldrich syndrome protein [K23612]
- 117325939: band 4.1-like protein 1/2/3 [K23961]
- 117340282: Kirrel/Neph family protein [K25874]
- 117336351: liprin-alpha [K26226]
- 117317310: MAGUK p55 subfamily member 6 [K28619]

Name of this pathway: IgSF CAM signaling - Pecten maximus (king scallop)
KEGG pathway pmax04517
